# RNA biosynthesis > transcriptional regulation > phosphatase-type transcription factor (DBP)

Organism: Oryza brachyantha
Source: MapMan bin assignment (PLAZA 5.0)

Genes assigned to this bin (6):
LOC102703097 LOC102706043 LOC102709658 LOC102717259 LOC102721115 OB05G12280

Identifier: 15.5.36
Parent bin: RNA biosynthesis > transcriptional regulation
